Organism: Nitrospirillum amazonense. Proteins placed by automatic annotation (unreviewed entries).

Sub-pathway: CMP-3-deoxy-D-manno-octulosonate from 3-deoxy-D-manno-octulosonate and CTP
Step 1 of 1: 3-deoxy-manno-octulosonate cytidylyltransferase (EC 2.7.7.38). Genes: kdsB (FBZ88_113159, A0A560FQT5), kdsB (FBZ90_107128, A0A560H613)
  3-deoxy-alpha-D-manno-oct-2-ulosonate + CTP = CMP-3-deoxy-beta-D-manno-octulosonate + diphosphate [RHEA:23448]

Pathway: CMP-3-deoxy-D-manno-octulosonate biosynthesis (nucleotide-sugar biosynthesis) in Nitrospirillum amazonense.
